A KEGG organism pathway
Organism: Monodelphis domestica (gray short-tailed opossum) (Eukaryotes > Animals > Mammals > Didelphimorphia)
Genes are placed on KEGG's reference pathway by orthology. The organism may not use every step.

Interactions and regulation (reference wiring, genes placed by orthology):
* ATP is linked to RHOA (relation type not given).
* RHOA indirectly activates CFL2.
* Potassium cation is linked to the complex of 100032592 [CASP1]/100032596 [CASP1]/100032610 [CASP1] + 100016983 [PYCARD] (relation type not given).
* The complex of 100032592 [CASP1]/100032596 [CASP1]/100032610 [CASP1] + 100016983 [PYCARD] activates IL1B.
* 3',5'-Cyclic AMP is linked to MAPK12 group (MAPK12, MAPK11, MAPK14, MAPK13) and MAPK3/MAPK1 (relation type not given).
* MAPK12 group activates FOS/JUN by phosphorylation.
* MAPK3/MAPK1 activates FOS/JUN by phosphorylation.
* SERPING1 inhibits the complex of C1R/C1RL + C1S + C1QA/C1QB/C1QC.
* The complex of C1R/C1RL + C1S + C1QA/C1QB/C1QC activates the complex of C4A + C2.
* The complex of C4A + C2 indirectly activates C3/100028784 [C3] and C5.
* C4BPA/C4BPB/103093588 [C4BPA] inhibits C4A.
* IRF1 induces expression of IL12A/IL12B.
* IRF8 induces expression of IL12A/IL12B.
* TLR4 activates TIRAP and TICAM2.
* TLR4 indirectly activates MAPK3/MAPK1 and GNAI1/GNAI3/GNAI2 by phosphorylation.
* TICAM2 activates TICAM1.
* TICAM1 indirectly activates IRF3.
* GNAI1/GNAI3/GNAI2 indirectly activates MAPK12 group, MAPK9/MAPK10 and MAPK3/MAPK1 by phosphorylation.
* MAPK9/MAPK10 activates FOS/JUN by phosphorylation.
* The complex of IRAK1 + IRAK4 activates TRAF6.
* TRAF6 indirectly activates MAPK12 group and MAPK9/MAPK10 by phosphorylation.
* TRAF6 indirectly activates NFKB1/RELA.
* NOD1 indirectly activates IL1A/IL1B.
* IL1A/IL1B indirectly activates NOS2.

Genes:
* C1R (100016799): complement C1r [K01330; EC 3.4.21.41]
* C1RL (100016836): complement C1r subcomponent-like protein [K01330; EC 3.4.21.41]
* C1S (100016766): complement C1s [K01331; EC 3.4.21.42]
* C2 (100025443): complement C2 [K01332; EC 3.4.21.43]
* 100032592: caspase-1-like [K01370; EC 3.4.22.36]
* 100032596: caspase-1-like [K01370; EC 3.4.22.36]
* 100032610: caspase-1-like [K01370; EC 3.4.22.36]
* 100015722: calmodulin-alpha-like [K02183]
* CALM1 (100018191): calmodulin 1 [K02183]
* CALM3 (100021688): calmodulin 3 [K02183]
* 100022649: calmodulin-alpha-like [K02183]
* CALML4 (100025795): calmodulin like 4 [K02183]
* CALM2 (100032171): calmodulin 2 [K02183]
* CASP3 (654273): caspase 3 [K02187; EC 3.4.22.56]
* 654275: caspase-3-like protein 2 [K02187; EC 3.4.22.56]
* NFKB1 (100014446): nuclear factor kappa [K02580]
* TNF (100023069): tumor necrosis factor [K03156]
* TRAF6 (100010055): TNF receptor associated factor 6 [K03175; EC 2.3.2.27]
* C1QA (100025524): complement C1q A chain [K03986]
* C1QB (100029312): complement C1q B chain [K03987]
* C1QC (100025508): complement C1q C chain [K03988]
* C4A (100025543): complement component 4A (Rodgers blood group) [K03989]
* C3 (100020034): complement C3 [K03990]
* 100028784: A.superbus venom factor 1-like [K03990]
* C5 (100015572): complement C5 [K03994]
* SERPING1 (100025478): serpin family G member 1 [K04001]
* C4BPA (100020253): complement component 4 binding protein alpha [K04002]
* 103093588: complement component 4 binding protein alpha [K04002]
* C4BPB (100020224): complement component 4 binding protein beta [K04003]
* MAPK3 (100012916): mitogen-activated protein kinase 3 [K04371; EC 2.7.11.24]
* MAPK1 (100028096): mitogen-activated protein kinase 1 [K04371; EC 2.7.11.24]
* FOS (100018285): Fos proto-oncogene, AP-1 transcription factor subunit [K04379]
* IL1A (103105940): interleukin 1 alpha [K04383]
* CD14 (100026364): CD14 molecule [K04391]
* CASP7 (100027500): caspase 7 [K04397; EC 3.4.22.60]
* MAPK9 (100028089): mitogen-activated protein kinase 9 [K04440; EC 2.7.11.24]
* MAPK10 (100618895): mitogen-activated protein kinase 10 [K04440; EC 2.7.11.24]
* MAPK12 (100010279): mitogen-activated protein kinase 12 [K04441; EC 2.7.11.24]
* MAPK11 (100010891): mitogen-activated protein kinase 11 [K04441; EC 2.7.11.24]
* MAPK14 (100026324): mitogen-activated protein kinase 14 [K04441; EC 2.7.11.24]
* MAPK13 (100028821): mitogen-activated protein kinase 13 [K04441; EC 2.7.11.24]
* JUN (100018774): Jun proto-oncogene, AP-1 transcription factor subunit [K04448]
* RHOA (100021110): ras homolog family member [K04513]
* IL1B (100026024): interleukin 1 beta [K04519]
* GNAI1 (100013052): G protein subunit alpha i1 [K04630]
* GNAI3 (100030095): G protein subunit alpha i3 [K04630]
* GNAI2 (100032986): G protein subunit alpha i2 [K04630]
* IRAK1 (100029477): interleukin 1 receptor associated kinase 1 [K04730; EC 2.7.11.1]
* IRAK4 (100019202): interleukin 1 receptor associated kinase 4 [K04733; EC 2.7.11.1]
* RELA (100030053): RELA proto-oncogene, NF-kB subunit [K04735]
* LY96 (100027990): lymphocyte antigen 96 [K05400]
* TIRAP (100019477): TIR domain containing adaptor protein [K05403]
* IL6 (103104339): interleukin 6 [K05405]
* IL12A (100018516): interleukin 12A [K05406]
* TICAM2 (100029323): toll like receptor adaptor molecule 2 [K05409]
* IRF3 (100030239): interferon regulatory factor 3 [K05411]
* IL12B (100030276): interleukin 12B [K05425]
* IL10 (100616748): interleukin 10 [K05443]
* ITGB1 (100018342): integrin subunit beta 1 [K05719]
* CFL2 (100010809): cofilin 2 [K05765]
* TICAM1 (100023610): toll like receptor adaptor molecule 1 [K05842]
* 100016833: integrin alpha-M-like [K06461]
* ITGAM (100016871): integrin alpha-M [K06461]
* ITGB2 (100024596): integrin subunit beta 2 [K06464]
* NOD1 (100032532): nucleotide binding oligomerization domain containing 1 [K08727]
* IRF1 (100018712): interferon regulatory factor 1 [K09444]
* IL8 (100023722): interleukin-8 [K10030]
* 100016501: pulmonary surfactant-associated protein A-like [K10067]
* 100016579: pulmonary surfactant-associated protein A-like [K10067]
* 100016614: pulmonary surfactant-associated protein A-like [K10067]
* IRF8 (100018105): interferon regulatory factor 8 [K10155]
* TLR4 (100014467): toll like receptor 4 [K10160]
* 100016983: apoptosis-associated speck-like protein containing a CARD [K12799]
* NOS2 (100024271): nitric oxide synthase 2 [K13241; EC 1.14.13.39]

The pathway described above: Pertussis - Monodelphis domestica (gray short-tailed opossum)
KEGG pathway mdo05133
Class: Human Diseases > Infectious disease: bacterial

Pertussis, also known as whooping cough, is an acute respiratory infectious disease caused by a bacteria called Bordetella Pertussis. The characteristic symptoms are paroxysmal cough, inspiratory wheezing and post-tussive vomiting. Following the inhalation of respiratory secretions from an infected individual, bacteria enter the upper respiratory tract and adhere to epithelial cells. Several adhesion factors have been implicated: the filamentous hemagglutinin (FHA), fimbriae, and pertactin (Prn). Pertussis toxin (Ptx) and adenylate cyclase toxin (ACT) have been identified so far as major protein toxins of B. pertussis. PTX is a hexameric AB5-type exotoxin. Catalytic A subunit catalyzes the ADP-ribosylation of the Gi subunits of the heterotrimeric G protein, then inhibits multiple downstream pathways. ACT is able to penetrate the cytoplasmic membrane of host cells and becomes activated through the cleavage and the binding of calmodulin (CaM). Activated ACT converts ATP to cyclic AMP and subverts cellular signaling pathways.
